EMBL GEMs Solimonas soli DSM 21787: genome-scale metabolic model of Solimonas soli DSM 21787
Built automatically with CarveMe from the RefSeq genome (Machado et al. 2018, PMID 30192979).

The model has 1694 reactions, 1247 metabolites and 827 genes. Metabolites by compartment: cytosol 855, periplasm 244, extracellular space 148.
The model file names no subsystems; reactions are grouped by the subsystem or pathway that their identifiers have in BiGG, VMH, KEGG or MetaCyc, so a group may be only a fragment of its pathway.

Subsystems (reactions, genes):
- Glycerophospholipid metabolism: 179, 26
- Exchange and demand reactions: 151, 0
- Cofactor and Prosthetic Group Biosynthesis: 138, 114
- Transport, Inner Membrane: 122, 34
- Cell Envelope Biosynthesis: 106, 45
- Nucleotide Salvage Pathway: 95, 53
- Transport, Outer Membrane Porin: 89, 4
- Alternate Carbon Metabolism: 77, 65
- Membrane Lipid Metabolism: 53, 44
- Transport: 39, 32
- Lipopolysaccharide Biosynthesis / Recycling: 39, 31
- Inorganic Ion Transport and Metabolism: 38, 37
- Arginine and proline metabolism: 35, 30
- Transport, extracellular: 30, 17
- Murein Recycling: 27, 23
- Transport, Outer Membrane: 22, 16
- Valine, leucine, and isoleucine metabolism: 21, 16
- Purine and Pyrimidine Biosynthesis: 20, 21
- Glycolysis / Gluconeogenesis: 20, 28
- Oxidative Phosphorylation: 20, 48
- Tyrosine, Tryptophan, and Phenylalanine Metabolism: 19, 22
- Aromatic Compounds Degradation, Toluene Pathway: 18, 9
- Reactions with no subsystem: 16, 15
- Methionine Metabolism: 13, 11
- Pentose phosphate pathway: 13, 12
- Citric Acid Cycle: 12, 15
- Threonine and Lysine Metabolism: 12, 16
- Cysteine Metabolism: 11, 16
- Murein Biosynthesis: 11, 8
- PHAs Metabolism: 10, 1
- Pyruvate metabolism: 10, 9
- Histidine metabolism: 10, 11
- Alanine and Aspartate Metabolism: 9, 8
- Glycine and Serine Metabolism: 9, 9
- Membrane Metabolism: 9, 3
- Folate Metabolism: 9, 9
- Nitrogen metabolism: 7, 6
- Fatty Acid Metabolism: 7, 7
- Anaplerotic Reactions: 7, 8
- Tyrosine metabolism: 6, 5
- Lysine metabolism: 6, 5
- 4 hydroxyphenylacetate catabolism: 5, 1
- Lipids: 5, 4
- Vitamins and Cofactor Biosynthesis: 5, 3
- Aromatic Compound degradation: 5, 2
- Valine, leucine and isoleucine degradation: 5, 3
- Glutamate metabolism: 5, 7
- NAD Metabolism: 5, 3
- Nucleotides: 4, 3
- Methylglyoxal Metabolism: 4, 6
- Fatty acid activation: 4, 5
- Aromatic Acid Breakdown: 3, 1
- Fatty Acid Degradation: 3, 9
- Riboflavin metabolism: 3, 4
- Propanoate metabolism: 3, 6
- Butanoate metabolism: 3, 2
- TCA cycle: 3, 3
- Amino Acid Metabolism: 3, 4
- Carbohydrates and related molecules: 3, 2
- Glycine, serine and threonine metabolism: 3, 3
- Amino acids and related molecules: 3, 2
- Glycine, serine, alanine, and threonine metabolism: 3, 2
- Nucleotides and nucleic acids: 2, 0
- Nucleotide Metabolism: 2, 3
- Purine synthesis: 2, 1
- Glycerolipid metabolism: 2, 4
- Redox Metabolism: 2, 4
- Alternate Carbon and Nitrogen source, Amines and Polyamines Metabolism: 2, 1
- Aromatic Compounds Degradation, B Ketoadipate pathway: 2, 2
- Other Amino Acid Metabolism: 2, 2
- Transport, ABC system: 2, 5
- Purine metabolism: 2, 0
- Folate biosynthesis: 2, 1
- Phosphate and sulfur: 2, 0
- Sulfur metabolism: 2, 3
- Photosynthesis: 2, 1
- Central Metabolism: 2, 6
- Energy Metabolism: 2, 2
- Biomass and maintenance functions: 2, 2
- Gluconeogenesis: 2, 3
- Respiration: 2, 2
- Benzoate degradation: 1, 1
- Aminosugars metabolism: 1, 0
- Carbohydrate Metabolism: 1, 0
- Pyruvate Met: 1, 1
- Thiamine metabolism: 1, 0
- IMP Biosynthesis: 1, 2
- Cellulose Metabolism: 1, 1
- Pyrimidine metabolism: 1, 1
- Phenylacetyl-CoA pathway: 1, 4
- Fatty acid synthesis: 1, 0
- Wood Ljungadhl Pathway: 1, 2
- Membrane bioenergetics: 1, 0
- Glycolysis: 1, 2
- Galactose metabolism: 1, 0
- Glyoxylate and dicarboxylate metabolism: 1, 2
- Calvin cycle/Pentose phosphate pathway: 1, 1
- Glutathione metabolism: 1, 2
- Citrate cycle (TCA cycle): 1, 1
- Fructose and mannose metabolism: 1, 1
- Polyprenyl Metabolism: 1, 1
- Channel-type facilitator: 1, 1
- Other: 1, 0
- Phenylalanine metabolism: 1, 5
- Vitamin B6 metabolism: 1, 1
- Pyridoxine Metabolism: 1, 1
- Alternate Carbon source: 1, 0
- Oxidoreduction of electron transfer metabolites: 1, 1
- Cofactor and Prosthetic Group Metabolism: 1, 3
- Starch and sucrose metabolism: 1, 1
- Tryptophan metabolism: 1, 2
- UREA CYCLE: 1, 7

Biomass reaction Biomass reaction: 0.000215957 10-Formyltetrahydrofolate + 0.497466 L-Alanine + 0.000215957 S-Adenosyl-L-methionine + 0.286451 L-Arginine + 0.233442 L-Asparagine + 0.233442 L-Aspartate + 52.4155 ATP + 0.00504062 Calcium + 0.00504062 Chloride + 0.000557809 Coenzyme A + 9.68419e-05 Co2+ + 0.129292 CTP + 0.000686609 Cu2+ + 0.0886878 L-Cysteine + 0.0253397 DATP + 0.0261638 DCTP + 0.0261638 DGTP + 0.0253397 DTTP + 0.000215957 Flavin adenine dinucleotide oxidized + 0.00650293 Fe2+ + 0.00756142 Fe3+ + 0.254849 L-Glutamine + 0.254849 L-Glutamate + 0.59329 Glycine + 0.208303 GTP + 47.0666 H2O + 0.0917461 L-Histidine + 0.281354 L-Isoleucine + 0.189029 Potassium + 0.436303 L-Leucine + 0.332324 L-Lysine + 0.148832 L-Methionine + 0.00840103 Magnesium + 0.000215957 5,10-Methylenetetrahydrofolate + 0.000669178 Mn2+ + 9.68419e-05 Menaquinol 8 + 0.00177318 Nicotinamide adenine dinucleotide + 0.000432883 Nicotinamide adenine dinucleotide phosphate + 0.179414 L-Phenylalanine + 0.214074 L-Proline + 0.000215957 Pyridoxal 5'-phosphate + 0.000215957 Riboflavin + 0.208977 L-Serine + 0.004201 Sulfate + 0.000215957 5,6,7,8-Tetrahydrofolate + 0.000215957 Thiamine diphosphate + 0.245675 L-Threonine + 0.0550478 L-Tryptophan + 0.133541 L-Tyrosine + 0.0968419 Undecaprenyl-diphospho-N-acetylmuramoyl-(N-acetylglucosamine)-L-ala-D-glu-meso-2,6-diaminopimeloyl-D-ala-D-ala + 0.139553 UTP + 0.409798 L-Valine + 0.000330231 Zinc => 52.2462 ADP + 52.2462 H+ + 52.242 Phosphate + 0.749462 Diphosphate